Organism: Flavobacterium enshiense DK69. Proteins placed by automatic annotation (unreviewed entries).

Other members. Genes: Q767_01240 (A0A0A2MX41)

Pathway: purine nucleoside salvage (purine metabolism) in Flavobacterium enshiense DK69.
